Gut microbiome atlas model msp_1508: Pantothenate and CoA biosynthesis
Organism: unclassified Ruminococcaceae (metagenomic species pangenome msp_1508)
7 reactions.
The model file names no subsystems; reactions are grouped by the subsystem or pathway that their identifiers have in BiGG, VMH, KEGG or MetaCyc, so a group may be only a fragment of its pathway.

reaction | equation | compartment | EC | gene rule | PMID
2-Acetolactate pyruvate-lyase (carboxylating) | 2 Pyruvate + H+ => CO2 + ALCTT | cytosol | 2.2.1.6, 4.1.3.18 | - | -
2,3-Dihydroxy-3-methylbutanoate hydro-lyase | 2,3-Dihydroxy-isovalerate => H2O + 3-Methyl-2-oxobutanoate | cytosol | 4.2.1.9 | - | -
N-[(R)-4'-Phosphopantothenoyl]-L-cysteine carboxy-lyase | H+ + (R)-4'-Phosphopantothenoyl-L-cysteine => CO2 + Phosphopantetheine | cytosol | 4.1.1.36 | - | -
ATP:pantetheine-4'-phosphate adenylyltransferase | ATP + Phosphopantetheine <=> PPi + Dephospho-CoA | cytosol | 2.7.7.3 | - | -
ATP:dephospho-CoA 3'-phosphotransferase | ATP + Dephospho-CoA => ADP + CoA | cytosol | 2.7.1.24 | - | -
CoA:apo-[acyl-carrier-protein] pantetheinephosphotransferase | CoA + apo-ACP => Adenosine 3-5-bisphosphate + ACP | cytosol | 2.7.8.7 | - | -
ATP:pantothenate 4'-phosphotransferase | ATP + PAN => ADP + 4-phosphopantothenate | cytosol | 2.7.1.33 | - | -